# Carbapenem biosynthesis - Metabacillus dongyingensis
KEGG pathway mdg00332
Organism: Metabacillus dongyingensis (Prokaryotes > Bacteria > Bacilli > Metabacillus)
Derived from the reference map by orthology, which does not show that the pathway is active here.
Class: Metabolism > Biosynthesis of other secondary metabolites

## Reactions
L-Glutamate => L-Glutamyl 5-phosphate. ATP + L-Glutamate <=> ADP + L-Glutamyl 5-phosphate (R00239, EC 2.7.2.11). Catalysed by glutamate 5-kinase: proB (K8L98_07290), proB (K8L98_02435).
L-Glutamyl 5-phosphate => L-Glutamate 5-semialdehyde. L-Glutamate 5-semialdehyde + Orthophosphate + NADP+ <=> L-Glutamyl 5-phosphate + NADPH + H+ (R03313, EC 1.2.1.41). Catalysed by glutamate-5-semialdehyde dehydrogenase: K8L98_07295, K8L98_02440.
